16bestgem Ascophyllum nodosum MALE: seleno-amino acid biosynthesis (plants)
Organism: Ascophyllum nodosum
4 reactions and 13 genes.

1. Selenocystathionine L-homocysteine-lyase (deaminating) (RXN-12729)
   L-selenocystathionine + H2O -> seleno-L-homocysteine + pyruvate + ammonium  (cytosol)
   Genes: (A_nodosum_M_contig1808_1_1) or (A_nodosum_M_contig135_11_6) or (A_nodosum_M_contig1209_8_2) or (A_nodosum_M_contig854_26_2) or (A_nodosum_M_contig207_27_2) or (A_nodosum_M_contig1504_20_1 and A_nodosum_M_contig1504_18_1)

2. RXN-12730
   seleno-L-homocysteine + 5-methyltetrahydropteroyl tri-L-glutamate -> L-selenomethionine + tetrahydropteroyl tri-L-glutamate  (cytosol)
   Genes: A_nodosum_M_contig1316_20_1

3. serine O-acetyltransferase (SERINE-O-ACETTRAN-RXN)
   L-serine + acetyl-CoA -> O-acetyl-L-serine + coenzyme A  (cytosol)
   Genes: (A_nodosum_M_contig2846_3_2) or (A_nodosum_M_contig88_36_1)

4. O3-Acetyl-L-serine acetate-lyase (adding hydrogen sulfide) (RXN-12726)
   O-acetyl-L-serine + hydrogen selenide -> L-selenocysteine + acetate + H+  (cytosol)
   Genes: (A_nodosum_M_contig64_23_3) or (A_nodosum_M_contig15_87_1) or (A_nodosum_M_contig869_13_1)

Genes: A_nodosum_M_contig64_23_3, A_nodosum_M_contig15_87_1, A_nodosum_M_contig869_13_1, A_nodosum_M_contig1808_1_1, A_nodosum_M_contig135_11_6, A_nodosum_M_contig1209_8_2, A_nodosum_M_contig854_26_2, A_nodosum_M_contig207_27_2, A_nodosum_M_contig1504_20_1, A_nodosum_M_contig1504_18_1, A_nodosum_M_contig1316_20_1, A_nodosum_M_contig2846_3_2, A_nodosum_M_contig88_36_1